# Ubiquinone and other terpenoid-quinone biosynthesis - Oxynema aestuarii
KEGG pathway oxy00130
Organism: Oxynema aestuarii (Prokaryotes > Bacteria > Cyanobacteriota > Oxynema)
Projected from a reference pathway through KEGG orthologs, so not all of it need apply to this organism.
Class: Metabolism > Metabolism of cofactors and vitamins

[Tocopherol/tocotorienol biosynthesis, homogentisate + phytyl/geranylgeranyl-PP => tocopherol/tocotorienol (module M00112, complete in this genome)]
1. Phytyl diphosphate + Homogentisate => 2-Methyl-6-phytylquinol. Phytyl diphosphate + Homogentisate <=> 2-Methyl-6-phytylquinol + Diphosphate + CO2 (R07500, EC 2.5.1.115). Catalysed by homogentisate phytyltransferase / homogentisate geranylgeranyltransferase: HCG48_01375.
2. 2-Methyl-6-phytylquinol => 2,3-Dimethyl-5-phytylquinol. 2-Methyl-6-phytylquinol + S-Adenosyl-L-methionine <=> 2,3-Dimethyl-5-phytylquinol + S-Adenosyl-L-homocysteine (R07501, EC 2.1.1.295). Catalysed by MPBQ/MSBQ methyltransferase: HCG48_08780.
3. 2,3-Dimethyl-5-phytylquinol <=> gamma-Tocopherol (R07502, EC 5.5.1.24). Catalysed by tocopherol cyclase: HCG48_06465.
4. gamma-Tocopherol => alpha-Tocopherol. S-Adenosyl-L-methionine + gamma-Tocopherol <=> S-Adenosyl-L-homocysteine + alpha-Tocopherol (R07236, EC 2.1.1.95). Catalysed by tocopherol O-methyltransferase: HCG48_01380.
5. From the product of step 1: 2-Methyl-6-phytylquinol <=> delta-Tocopherol (R07503, EC 5.5.1.24). Catalysed by tocopherol cyclase: HCG48_06465.
6. delta-Tocopherol => beta-Tocopherol. delta-Tocopherol + S-Adenosyl-L-methionine <=> beta-Tocopherol + S-Adenosyl-L-homocysteine (R07504, EC 2.1.1.95). Catalysed by tocopherol O-methyltransferase: HCG48_01380.
7. From the substrate of step 1: Geranylgeranyl diphosphate + Homogentisate => 6-Geranylgeranyl-2-methylbenzene-1,4-diol. Geranylgeranyl diphosphate + Homogentisate <=> Diphosphate + 6-Geranylgeranyl-2-methylbenzene-1,4-diol + CO2 (R10708, EC 2.5.1.116). Catalysed by homogentisate phytyltransferase / homogentisate geranylgeranyltransferase: HCG48_01375.
8. 6-Geranylgeranyl-2-methylbenzene-1,4-diol => 6-Geranylgeranyl-2,3-dimethylbenzene-1,4-diol. S-Adenosyl-L-methionine + 6-Geranylgeranyl-2-methylbenzene-1,4-diol <=> S-Adenosyl-L-homocysteine + 6-Geranylgeranyl-2,3-dimethylbenzene-1,4-diol (R10710, EC 2.1.1.295). Catalysed by MPBQ/MSBQ methyltransferase: HCG48_08780.
9. 6-Geranylgeranyl-2,3-dimethylbenzene-1,4-diol => gamma-Tocotrienol. gamma-Tocotrienol <=> 6-Geranylgeranyl-2,3-dimethylbenzene-1,4-diol (R10624, EC 5.5.1.24). Catalysed by tocopherol cyclase: HCG48_06465.
10. gamma-Tocotrienol => alpha-Tocotrienol. S-Adenosyl-L-methionine + gamma-Tocotrienol <=> S-Adenosyl-L-homocysteine + alpha-Tocotrienol (R10491, EC 2.1.1.95). Catalysed by tocopherol O-methyltransferase: HCG48_01380.
11. From the product of step 7: 6-Geranylgeranyl-2-methylbenzene-1,4-diol => delta-Tocotrienol. delta-Tocotrienol <=> 6-Geranylgeranyl-2-methylbenzene-1,4-diol (R10623, EC 5.5.1.24). Catalysed by tocopherol cyclase: HCG48_06465.
12. delta-Tocotrienol => beta-Tocotrienol. S-Adenosyl-L-methionine + delta-Tocotrienol <=> S-Adenosyl-L-homocysteine + beta-Tocotrienol (R10492, EC 2.1.1.95). Catalysed by tocopherol O-methyltransferase: HCG48_01380.

[Phylloquinone biosynthesis, chorismate (+ phytyl-PP) => phylloquinol (module M00932, complete in this genome)]
1. Chorismate <=> Isochorismate (R01717, EC 5.4.4.2). Catalysed by menaquinone-specific isochorismate synthase: HCG48_16765.
2. Isochorismate => 2-Succinyl-5-enolpyruvyl-6-hydroxy-3-cyclohexene-1-carboxylate. Isochorismate + 2-Oxoglutarate <=> 2-Succinyl-5-enolpyruvyl-6-hydroxy-3-cyclohexene-1-carboxylate + CO2 (R08165, EC 2.2.1.9). Catalysed by 2-succinyl-5-enolpyruvyl-6-hydroxy-3-cyclohexene-1-carboxylate synthase: menD (HCG48_16770).
3. 2-Succinyl-5-enolpyruvyl-6-hydroxy-3-cyclohexene-1-carboxylate => (1R,6R)-6-Hydroxy-2-succinylcyclohexa-2,4-diene-1-carboxylate. 2-Succinyl-5-enolpyruvyl-6-hydroxy-3-cyclohexene-1-carboxylate <=> (1R,6R)-6-Hydroxy-2-succinylcyclohexa-2,4-diene-1-carboxylate + Pyruvate (R08166, EC 4.2.99.20). Catalysed by 2-succinyl-6-hydroxy-2,4-cyclohexadiene-1-carboxylate synthase: menH (HCG48_16750).
4. (1R,6R)-6-Hydroxy-2-succinylcyclohexa-2,4-diene-1-carboxylate => 2-Succinylbenzoate. 2-Succinylbenzoate + H2O <=> (1R,6R)-6-Hydroxy-2-succinylcyclohexa-2,4-diene-1-carboxylate (R04031, EC 4.2.1.113). Catalysed by o-succinylbenzoate synthase: HCG48_16745.
5. 2-Succinylbenzoate => 2-Succinylbenzoyl-CoA. ATP + 2-Succinylbenzoate + CoA <=> AMP + Diphosphate + 2-Succinylbenzoyl-CoA (R04030, EC 6.2.1.26). Catalysed by o-succinylbenzoate---CoA ligase: HCG48_16740.
6. 2-Succinylbenzoyl-CoA <=> 1,4-Dihydroxy-2-naphthoyl-CoA. 2-Succinylbenzoyl-CoA <=> 1,4-Dihydroxy-2-naphthoyl-CoA + H2O (R07263, EC 4.1.3.36). Catalysed by naphthoate synthase: menB (HCG48_09225).
7. 1,4-Dihydroxy-2-naphthoyl-CoA => 1,4-Dihydroxy-2-naphthoate. 1,4-Dihydroxy-2-naphthoyl-CoA + H2O <=> 1,4-Dihydroxy-2-naphthoate + CoA (R07262, EC 3.1.2.28). Catalysed by 1,4-dihydroxy-2-naphthoyl-CoA hydrolase: HCG48_16730.
8. 1,4-Dihydroxy-2-naphthoate => 2-Carboxy-1,4-naphthoquinone. Reaction R12254. No gene is listed for this step.
9. 2-Carboxy-1,4-naphthoquinone + Phytyl diphosphate => 2-Phytyl-1,4-naphthoquinone. Phytyl diphosphate + 2-Carboxy-1,4-naphthoquinone <=> 2-Phytyl-1,4-naphthoquinone + Diphosphate + CO2 (R12255, EC 2.5.1.130). Catalysed by 2-carboxy-1,4-naphthoquinone phytyltransferase: HCG48_16755.
10. 2-Phytyl-1,4-naphthoquinone => Demethylphylloquinol. 2-Phytyl-1,4-naphthoquinone + NADPH + H+ <=> Demethylphylloquinol + NADP+ (R11061, EC 1.6.5.12). Catalysed by demethylphylloquinone reductase: HCG48_23500.
11. Demethylphylloquinol => Phylloquinol. Demethylphylloquinol + S-Adenosyl-L-methionine <=> Phylloquinol + S-Adenosyl-L-homocysteine (R04994, EC 2.1.1.329). Catalysed by demethylphylloquinol methyltransferase: ubiE (HCG48_04760).

[Further reactions]
  4-Hydroxybenzoate + all-trans-Polyprenyl diphosphate => 4-Hydroxy-3-polyprenylbenzoate. all-trans-Polyprenyl diphosphate + 4-Hydroxybenzoate <=> 4-Hydroxy-3-polyprenylbenzoate + Diphosphate (R05000, EC 2.5.1.39). Catalysed by 4-hydroxybenzoate polyprenyltransferase: HCG48_15755.
  Chorismate <=> 4-Hydroxybenzoate. 4-Hydroxybenzoate + Pyruvate <=> Chorismate (R01302, EC 4.1.3.40). Catalysed by chorismate lyase: HCG48_15960.
  4-Hydroxy-3-polyprenylbenzoate => 2-Polyprenylphenol. 2-Polyprenylphenol + CO2 <=> 4-Hydroxy-3-polyprenylbenzoate (R04985, EC 4.1.1.98). Catalysed by 4-hydroxy-3-polyprenylbenzoate decarboxylase: HCG48_09465; flavin prenyltransferase: HCG48_06655.
  2-Polyprenyl-6-methoxyphenol => 2-Methoxy-6-all-trans-polyprenyl-1,4-benzoquinol. 2-Polyprenyl-6-methoxyphenol + Oxygen <=> 2-Methoxy-6-all-trans-polyprenyl-1,4-benzoquinol + H2O (R12658, EC 1.14.13.-). Catalysed by 2-octaprenyl-6-methoxyphenol hydroxylase: HCG48_17535.
  2-Methyl-6-solanyl-1,4-benzoquinol => Plastoquinol-9. S-Adenosyl-L-methionine + 2-Methyl-6-solanyl-1,4-benzoquinol <=> S-Adenosyl-L-homocysteine + Plastoquinol-9 (R10709, EC 2.1.1.295). Catalysed by MPBQ/MSBQ methyltransferase: HCG48_08780.
  3-(4-Hydroxyphenyl)pyruvate => Homogentisate. 3-(4-Hydroxyphenyl)pyruvate + Oxygen <=> Homogentisate + CO2 (R02521, EC 1.13.11.27). Catalysed by 4-hydroxyphenylpyruvate dioxygenase: hppD (HCG48_09155).
  2-Polyprenyl-6-methoxyphenol + Oxygen <=> 2-Polyprenyl-6-methoxy-1,4-benzoquinone + H2O (R08773, EC 1.14.13.-). Catalysed by 2-octaprenyl-6-methoxyphenol hydroxylase: HCG48_17535.

[Modules complete in this genome]
  Tocopherol/tocotorienol biosynthesis, homogentisate + phytyl/geranylgeranyl-PP => tocopherol/tocotorienol (M00112)
  Phylloquinone biosynthesis, chorismate (+ phytyl-PP) => phylloquinol (M00932)
